S-adenosyl-L-methionine cycle

Organism: Lolium perenne
Source: Plant Reactome R-LPR-1119501; GO: L-methionine cycle (GO:0033353)

Inferred computationally, by protein orthology, from the curated rice pathway; names of forms and residue numbers follow that pathway's proteins.

Parent pathway: Amino acid metabolism

Steps (the source gives no order):

(1) Adenosylhomocysteinase
Equation: AdoHcy + H2O → LHCYS + Ade-Rib
Takes place in: cytosol
Enzyme or catalyst: Homologues of adenosylhomocysteinase (LOC_OS11G26850.1), adenosylhomocysteinase activity (EC 3.13.2.1)
Where:
  AdoHcy = S-adenosyl-L-homocysteine zwitterion
  LHCYS = L-homocysteine
  Ade-Rib = adenosine
  Homologues of adenosylhomocysteinase (LOC_OS11G26850.1) = any of LOC127308951, KYUSg_chr6.32118

(2) Methionine adenosyltransferase
Equation: L-Met + ATP + H2O → AdoMet + Pi + PPi
Takes place in: cytosol
Enzyme or catalyst: S-adenosylmethionine synthetases, methionine adenosyltransferase activity (EC 2.5.1.6)
Where:
  L-Met = L-methionine zwitterion
  AdoMet = S-adenosyl-L-methionine zwitterion
  S-adenosylmethionine synthetases = any of KYUSg_chr3.19923, Homologues of S-adenosylmethionine synthetase (LOC_OS01G22010.1)
  Homologues of S-adenosylmethionine synthetase (LOC_OS01G22010.1) = any of LOC127327031, LOC127327149
Leads on, in another pathway, to: 1-aminocyclopropane-1-carboxylate synthase (in Methionine salvage pathway)

Genes (5): KYUSg_chr3.19923, KYUSg_chr6.32118, LOC127308951, LOC127327031, LOC127327149